One subsystem of Hypericibacter-adhaerens (paromita98/RECONSTRUCTION-OF-GENOME-SCALE-METABOLIC-MODEL), a genome-scale metabolic model of Hypericibacter adhaerens: 14 reactions and 15 genes.

1. L-Tryptophan:2-oxoglutarate aminotransferase, EC 2.6.1.1, 2.6.1.57, 2.6.1.27
   2-Oxoglutarate + L-Tryptophan <-> L-Glutamate + Indolepyruvate  (cytosol)
   Genes: NZ_CP042582_1_1110883_1112049 or NZ_CP042582_1_1936858_1938024 or NZ_CP042582_1_2632796_2633956

2. 5-Hydroxy-L-tryptophan:2-oxoglutarate aminotransferase, EC 2.6.1.1, 2.6.1.57, 2.6.1.27
   2-Oxoglutarate + 5-Hydroxy-L-tryptophan <-> L-Glutamate + 5-Hydroxyindolepyruvate  (cytosol)
   Genes: NZ_CP042582_1_1110883_1112049 or NZ_CP042582_1_1936858_1938024 or NZ_CP042582_1_2632796_2633956

3. Indolelactate:NAD+ oxidoreductase, EC 1.1.1.110, 1.1.1.222
   NAD + Indolelactate <-> H+ + NADH + Indolepyruvate  (cytosol)

4. 4-hydroxybenzaldehyde:NAD+ oxidoreductase, EC 1.2.1.28
   H2O + NAD + p-Hydroxybenzaldehyde <-> 2 H+ + NADH + 4-Hydroxybenzoate  (cytosol)
   Genes: NZ_CP042582_1_1089426_1090826 or NZ_CP042582_1_1991509_1992978 or NZ_CP042582_1_2425901_2427379 or NZ_CP042582_1_2951459_2949939 or NZ_CP042582_1_2965602_2967047 or NZ_CP042582_1_3361467_3360052 or NZ_CP042582_1_4032008_4030560 or NZ_CP042582_1_4076537_4075089 or NZ_CP042582_1_5062158_5063603 or NZ_CP042582_1_5355824_5357293 or NZ_CP042582_1_714560_713142 or NZ_CP042582_1_716219_714801

5. Phenyllactate:NAD+ oxidoreductase, EC 1.1.1.110, 1.1.1.222
   NAD + PLCT <-> H+ + NADH + Phenylpyruvate  (cytosol)

6. Phenyllactate:NADP+ oxidoreductase, EC 1.1.1.110, 1.1.1.222
   NADP + PLCT <-> H+ + NADPH + Phenylpyruvate  (cytosol)

7. 4-hydroxyphenyllactate:NAD+ oxidoreductase, EC 1.1.1.110, 1.1.1.222
   NAD + HPL <-> H+ + NADH + p-hydroxyphenylpyruvate  (cytosol)

8. (R)-3-(4-hydroxyphenyl)lactate:NAD+ 2-oxidoreductase, EC 1.1.1.110, 1.1.1.222
   NAD + (R)-3-(4-Hydroxyphenyl)lactate <-> H+ + NADH + p-hydroxyphenylpyruvate  (cytosol)

9. 4-Hydroxyphenyllactate:NADP+ oxidoreductase, EC 1.1.1.110, 1.1.1.222
   NADP + HPL <-> H+ + NADPH + p-hydroxyphenylpyruvate  (cytosol)

10. (R)-3-(4-hydroxyphenyl)lactate:NADP+ 2-oxidoreductase, EC 1.1.1.110, 1.1.1.222
   NADP + (R)-3-(4-Hydroxyphenyl)lactate <-> H+ + NADPH + p-hydroxyphenylpyruvate  (cytosol)

11. 3-hydroxybenzaldehyde:NAD+ oxidoreductase, EC 1.2.1.28
   H2O + NAD + 3-Hydroxybenzaldehyde <-> 2 H+ + NADH + 3-Hydroxybenzoate  (cytosol)
   Genes: NZ_CP042582_1_1089426_1090826 or NZ_CP042582_1_1991509_1992978 or NZ_CP042582_1_2425901_2427379 or NZ_CP042582_1_2951459_2949939 or NZ_CP042582_1_2965602_2967047 or NZ_CP042582_1_3361467_3360052 or NZ_CP042582_1_4032008_4030560 or NZ_CP042582_1_4076537_4075089 or NZ_CP042582_1_5062158_5063603 or NZ_CP042582_1_5355824_5357293 or NZ_CP042582_1_714560_713142 or NZ_CP042582_1_716219_714801

12. (E)-cinnamoyl-CoA:(R)-phenyllactate CoA-transferase, EC 2.8.3.17
   H+ + PLCT + Cinnamoyl-CoA -> (E)-Cinnamate + (R)-Phenyllactyl-CoA  (cytosol)

13. 3-(aryl)acryloyl-CoA:(R)-3-(aryl)lactate CoA-transferase, EC 2.8.3.17
   Indolelactate + (E)-3-(indol-3-yl)acryloyl-CoA <-> (R)-3-(indol-3-yl)lactoyl-CoA + (2E)-3-(1H-indol-3-yl)prop-2-enoate  (cytosol)

14. 3-(aryl)acryloyl-CoA:(R)-3-(aryl)lactate CoA-transferase, EC 2.8.3.17
   4-Coumaroyl-CoA + (R)-3-(4-Hydroxyphenyl)lactate <-> 4-Coumarate + (2R)-2-hydroxy-3-(4-hydroxyphenyl)propanoyl-CoA  (cytosol)

Subsystem: 4-hydroxybenzoate biosynthesis I (eukaryotes)